Valine, leucine and isoleucine degradation in Acidiphilium multivorum AIU301
Subsystem of EMBL GEMs Acidiphilium multivorum AIU301, a genome-scale metabolic model of Acidiphilium multivorum AIU301. It holds 5 reactions and 3 genes.
The model file names no subsystems; reactions are grouped by the subsystem or pathway that their identifiers have in BiGG, VMH, KEGG or MetaCyc, so a group may be only a fragment of its pathway.

- H2O + 2-Methylprop-2-enoyl-CoA -> (S)-3-Hydroxyisobutyryl-CoA in the cytosol. 3-hydroxyacyl-CoA dehydratase (3-hydroxyisobutyryl-CoA) (mitochondria) (EC 4.2.1.17), no gene assigned.
- H2O + Trans-2-Methylbut-2-enoyl-CoA <-> (S)-3-Hydroxy-2-methylbutyryl-CoA in the cytosol. 2 Methylprop 2 enoyl CoA  2 Methylbut 2 enoyl CoA (EC 4.2.1.17), no gene assigned.
- NAD+ + (S)-3-Hydroxy-2-methylbutyryl-CoA <-> H+ + NADH + 2-Methyl-3-acetoacetyl-CoA in the cytosol. 3 hydroxyacyl CoA dehydrogenase  2 Methylacetoacetyl CoA (EC 1.1.1.35), encoded by WP_013639121.1.
- CoA + 2-Methyl-3-acetoacetyl-CoA -> Acetyl-CoA + Propanoyl-CoA in the cytosol. 2-Methylacetyl-CoA thiolase (EC 2.3.1.9), encoded by WP_013639120.1 or WP_013640638.1.
- (S)-3-Methyl-2-oxopentanoate + CoA + NAD+ -> CO2 + NADH + 2-Methylbutanoyl-CoA in the cytosol. 2-oxoisovalerate dehydrogenase (acylating; 3-methyl-2-oxopentanoate) (EC 1.2.1.25), no gene assigned.